Organism: Schizosaccharomyces pombe

Inferred computationally, by protein orthology, from the curated human pathway; names of forms and residue numbers follow that pathway's proteins.

Steps in order:

Step 1. PI4P is dephosphorylated to PI by SACM1L at the ER membrane
Inputs: H2O [cytosol] + PI4P [endoplasmic reticulum membrane]
Outputs: Pi [cytosol] + PI [endoplasmic reticulum membrane]
Catalyst: SACM1L (SPBC19F5.03) [endoplasmic reticulum membrane], phosphatidylinositol phosphate 4-phosphatase activity
Where:
  PI4P = 1-phosphatidyl-1D-myo-inositol 4-phosphate
  PI = 1-phosphatidyl-1D-myo-inositol(1-)
References, PMID: 14527956
Follows, from another pathway: OSBPL5,8,10 exchange PS with PI4P from ER membrane to plasma membrane; OSBPs transport 25OH-CHOL from ER membrane to plasma membrane; OSBP exchanges 25OH-CHOL with PI4P from ER membrane to Golgi membrane
Followed by: step 2
Leads on, in another pathway, to: PI is hydrolyzed to 1-acyl LPI by PLA2[12]; PI is hydrolyzed to 1-acyl LPI by PLA2[11]; PI is hydrolyzed to 2-acyl LPI by PLA2[13]

Step 2. PI is phosphorylated to PI4P by PI4KA/2B at the ER membrane
Inputs: PI [endoplasmic reticulum membrane] + ATP [cytosol]
Outputs: ADP [cytosol] + PI4P [endoplasmic reticulum membrane]
Catalyst: PI4KA/2B [cytosol], 1-phosphatidylinositol 4-kinase activity (EC 2.7.1.67)
Where:
  PI4KA/2B = any of stt4, lsb6(1-481)
References, PMID: 10101268, 9148941, 12324459
Follows, from another pathway: CDP-DAG is converted to PI by CDIPT; 1-acyl LPI is acylated to PI by MBOAT7; 2-acyl LPI is acylated to PI by MBOAT7
Followed by: step 1

Step 3. SBF1 binds MTMR2
Inputs: MTMR2 (SPAC19A8.03) [cytosol] + SBF1 (SPAC19A8.03) [endoplasmic reticulum membrane]
Outputs: MTMR2:SBF1 [endoplasmic reticulum membrane]
Catalyst: SBF1 (SPAC19A8.03) [endoplasmic reticulum membrane], protein-membrane adaptor activity
Where:
  MTMR2:SBF1 = complex of MTMR2 (SPAC19A8.03), SBF1 (SPAC19A8.03)
References, PMID: 14530412, 25522275, 12668758
Followed by: step 4, step 5

Step 4. PI(3,5)P2 is dephosphorylated to PI5P by MTMR2:SBF1
Inputs: H2O [cytosol] + PI(3,5)P2 [endoplasmic reticulum membrane]
Outputs: Pi [cytosol] + PI5P [endoplasmic reticulum membrane]
Catalyst: MTMR2:SBF1 [endoplasmic reticulum membrane], phosphatidylinositol-3,5-bisphosphate 3-phosphatase activity (EC 3.1.3.95)
Where:
  PI(3,5)P2 = 1-phosphatidyl-1D-myo-inositol 3,5-bisphosphate(5-)
  PI5P = 1-phosphatidyl-1D-myo-inositol 5-phosphate(3-)
References, PMID: 14530412, 25522275, 12668758

Step 5. PI3P is dephosphorylated to PI by MTMR2:SBF1
Inputs: H2O [cytosol] + PI3P [endoplasmic reticulum membrane]
Outputs: Pi [cytosol] + PI [endoplasmic reticulum membrane]
Catalyst: MTMR2:SBF1 [endoplasmic reticulum membrane], phosphatidylinositol-3-phosphate phosphatase activity (EC 3.1.3.64)
Where:
  PI3P = phosphatidylinositol 3-phosphate
References, PMID: 14530412, 25522275, 12668758

Participating genes (4): SPAC19A8.03, SPBC19F5.03, lsb6, stt4

Name of the pathway: Synthesis of PIPs at the ER membrane
Reactome R-SPO-1483248; GO: phosphatidylinositol biosynthetic process (GO:0006661)

Part of: PI Metabolism

References, PMID: 9148941, 10101268, 14527956, 12324459